Beta-alanine betaine biosynthesis

Organism: Citrullus lanatus
Source: Plant Reactome R-CLA-1119528; GO: amino-acid betaine biosynthetic process (GO:0006578)

Inferred computationally, by protein orthology, from the curated rice pathway; names of forms and residue numbers follow that pathway's proteins.

Parent pathway: Amino acid biosynthesis

Steps in order:

Reaction 1: Beta-alanine methylation
Inputs: AdoMet + b-Ala
Outputs: N-methyl-beta-alanine + AdoHcy
Takes place in: cytosol
Catalysed by: Cla017759, amine N-methyltransferase activity (EC 2.1.1.49)
Where:
  AdoMet = S-adenosyl-L-methionine zwitterion
  b-Ala = beta-alanine zwitterion
  AdoHcy = S-adenosyl-L-homocysteine zwitterion
Follows, from another pathway: Conversion of 3-aminopropionaldehyde to beta-alanine (in Beta-alanine biosynthesis I)
Leads to: step 2

Reaction 2: N-methyl-beta-alanine methylation
Inputs: N-methyl-beta-alanine + AdoMet
Outputs: N,N-dimethyl-beta-alanine + AdoHcy
Takes place in: cytosol
Leads to: step 3

Reaction 3: beta-alanine-betaine biosynthesis
Inputs: N,N-dimethyl-beta-alanine + AdoMet
Outputs: beta-alanine betaine + AdoHcy
Takes place in: cytosol

Members (1): Cla017759